Prephenate biosynthesis in Leptotrombidium deliense

Class: Metabolic intermediate biosynthesis. Proteins placed by automatic annotation (unreviewed entries).

Other members. Genes: B4U80_13294 (A0A443S8S7), B4U80_13115 (A0A443SCE4)
